Organism: Wujia chipingensis NSJ-4, genome GCF_014337155.1 (Clostridia); 7 of 12 orthologous groups of one pathway present.

- ribA, GTP cyclohydrolase II (COG0807; EC 3.5.4.25): H9Q76_RS02965 (WP_249321586.1, 400 aa)
- RibD1, Diaminohydroxyphosphoribosylaminopyrimidine deaminase (COG0117; EC 3.5.4.26): H9Q76_RS02955 (WP_249321880.1, 364 aa)
- RibD2, 5-amino-6-(5-phosphoribosylamino)uracil reductase (COG1985; EC 1.1.1.193): H9Q76_RS02955 (WP_249321880.1, 364 aa)
- RibB, 3,4-dihydroxy-2-butanone 4-phosphate synthase (COG0108; EC 4.1.99.12): H9Q76_RS02965 (WP_249321586.1, 400 aa)
- RibE, 6,7-dimethyl-8-ribityllumazine synthase (COG0054; EC 2.5.1.78): H9Q76_RS02970 (WP_021985734.1, 153 aa)
- RibC, Riboflavin synthase (COG0307; EC 2.5.1.9): H9Q76_RS02960 (WP_249321584.1, 218 aa)
- RibF1, FAD synthase (COG0196; EC 2.7.7.2): H9Q76_RS07185 (WP_181985482.1, 294 aa)
Not found in this genome: gch3 (COG2429), ArfB (COG1402), RibCA (COG1731), RifK (COG1339), RibL (COG0615)

Pathway or system: Riboflavin/FAD biosynthesis.
